Organism: Hordeum vulgare
Source: MapMan bin assignment (PLAZA 5.0)

Genes assigned to this bin (1):
- Horvu_MOREX_2H01G738400

MapMan bin: Nucleotide metabolism > purines > catabolism > allantoinase
Identifier: 6.1.5.7
Parent bin: Nucleotide metabolism > purines > catabolism
